A KEGG organism pathway
Organism: Phytohabitans flavus (Prokaryotes > Bacteria > Actinomycetota > Phytohabitans)
Projected from a reference pathway through KEGG orthologs, so not all of it need apply to this organism.

## Reaction sequence 1
1. L-Methionine => S-Adenosyl-L-methionine. Orthophosphate + Diphosphate + S-Adenosyl-L-methionine <=> ATP + L-Methionine + H2O (R00177, EC 2.5.1.6). Catalysed by S-adenosylmethionine synthetase: metK_3 (Pflav_048190), Pflav_052350, metK_1 (Pflav_006980), Pflav_013050, metK_2 (Pflav_030550).
2. S-Adenosyl-L-methionine => S-Adenosyl-L-homocysteine. S-Adenosyl-L-methionine + DNA cytosine <=> S-Adenosyl-L-homocysteine + 5-Methylcytosine in DNA (R04858, EC 2.1.1.37). Catalysed by DNA (cytosine-5)-methyltransferase 1: Pflav_076080.
3. S-Adenosyl-L-homocysteine => L-Homocysteine. S-Adenosyl-L-homocysteine + H2O <=> Adenosine + L-Homocysteine (R00192, EC 3.13.2.1). Catalysed by adenosylhomocysteinase: ahcY (Pflav_061680), Pflav_072630, Pflav_072640.
4. L-Serine + L-Homocysteine => L-Cystathionine. L-Serine + L-Homocysteine <=> L-Cystathionine + H2O (R01290, EC 4.2.1.22). Catalysed by cystathionine beta-synthase: Pflav_079760.

## Reaction sequence 2 (genes listed for only part of it)
1. L-Aspartate => 4-Phospho-L-aspartate. ATP + L-Aspartate <=> ADP + 4-Phospho-L-aspartate (R00480, EC 2.7.2.4). Catalysed by aspartate kinase: Pflav_068120.
2. 4-Phospho-L-aspartate => L-Aspartate 4-semialdehyde. L-Aspartate 4-semialdehyde + Orthophosphate + NADP+ <=> 4-Phospho-L-aspartate + NADPH + H+ (R02291, EC 1.2.1.11). Catalysed by aspartate-semialdehyde dehydrogenase: asd_1 (Pflav_037690), asd_2 (Pflav_068110).
3. L-Aspartate 4-semialdehyde <=> L-Homoserine. L-Homoserine + NAD+ <=> L-Aspartate 4-semialdehyde + NADH + H+ (R01773, EC 1.1.1.3). Catalysed by homoserine dehydrogenase: Pflav_059250. Alternatively: L-Homoserine + NADP+ <=> L-Aspartate 4-semialdehyde + NADPH + H+ (R01775, EC 1.1.1.3). Catalysed by homoserine dehydrogenase: Pflav_059250.
4. L-Homoserine <=> O-Succinyl-L-homoserine. Succinyl-CoA + L-Homoserine <=> CoA + O-Succinyl-L-homoserine (R01777, EC 2.3.1.46). Catalysed by homoserine O-acetyltransferase/O-succinyltransferase: metX (Pflav_044340).
5. O-Succinyl-L-homoserine => L-Cystathionine. O-Succinyl-L-homoserine + L-Cysteine <=> L-Cystathionine + Succinate (R03260, EC 2.5.1.48). Catalysed by cystathionine gamma-synthase: Pflav_062430.
6. From the product of step 3: L-Homoserine => O-Phospho-L-homoserine. ATP + L-Homoserine <=> ADP + O-Phospho-L-homoserine (R01771, EC 2.7.1.39). Catalysed by homoserine kinase: thrB (Pflav_059170).
7. O-Phospho-L-homoserine => L-Cystathionine. Reaction R13363. No gene is listed for this step.
8. L-Cystathionine => L-Homocysteine. Reaction R01286. No gene is listed for this step.
9. L-Homocysteine => L-Methionine. 5-Methyltetrahydrofolate + L-Homocysteine <=> Tetrahydrofolate + L-Methionine (R00946, EC 2.1.1.13). Catalysed by 5-methyltetrahydrofolate--homocysteine methyltransferase: Pflav_019300, Pflav_019310; methionine synthase / methylenetetrahydrofolate reductase (NADH): metF-2 (Pflav_021240). Alternatively: 5-Methyltetrahydropteroyltri-L-glutamate + L-Homocysteine <=> Tetrahydropteroyltri-L-glutamate + L-Methionine (R04405, EC 2.1.1.14). Catalysed by 5-methyltetrahydropteroyltriglutamate--homocysteine methyltransferase: Pflav_021270, Pflav_030540, Pflav_030660, metE_3 (Pflav_073280).

## Further reactions
  S-Adenosylmethioninamine => 5'-Methylthioadenosine. S-Adenosylmethioninamine + Putrescine <=> 5'-Methylthioadenosine + Spermidine (R01920, EC 2.5.1.16). Catalysed by spermidine synthase: speE1 (Pflav_040020).
  5'-Methylthioadenosine => S-Methyl-5-thio-D-ribose 1-phosphate. 5'-Methylthioadenosine + Orthophosphate <=> Adenine + S-Methyl-5-thio-D-ribose 1-phosphate (R01402, EC 2.4.2.28). Catalysed by 5'-methylthioadenosine phosphorylase: Pflav_061250.
  L-Cystathionine <=> L-Cysteine. L-Cystathionine + H2O <=> L-Cysteine + Ammonia + 2-Oxobutanoate (R01001, EC 4.4.1.1). Catalysed by cystathionine gamma-lyase: Pflav_062420, cysA_2 (Pflav_085560).
  O-Acetyl-L-serine + Hydrogen sulfide => L-Cysteine. O-Acetyl-L-serine + Hydrogen sulfide <=> L-Cysteine + Acetate (R00897, EC 2.5.1.47). Catalysed by cysteine synthase: Pflav_073950.
  Methanethiol => L-Methionine. O-Acetyl-L-homoserine + Methanethiol <=> L-Methionine + Acetate (R00651, EC 2.5.1.49). Catalysed by O-acetylhomoserine (thiol)-lyase: Pflav_044330.
  5'-Methylthioadenosine => 5'-S-Methyl-5'-thioinosine. 5'-Methylthioadenosine + H2O <=> 5'-S-Methyl-5'-thioinosine + Ammonia (R09660, EC 3.5.4.31). Catalysed by 5-methylthioadenosine/S-adenosylhomocysteine deaminase: Pflav_060930, Pflav_010630, Pflav_010640.
  S-Inosyl-L-homocysteine => S-Adenosyl-L-homocysteine. S-Adenosyl-L-homocysteine + H2O <=> S-Inosyl-L-homocysteine + Ammonia (R00193, EC 3.5.4.28). Catalysed by 5-methylthioadenosine/S-adenosylhomocysteine deaminase: Pflav_060930, Pflav_010630, Pflav_010640.
  L-Homoserine => O-Acetyl-L-homoserine. Acetyl-CoA + L-Homoserine <=> CoA + O-Acetyl-L-homoserine (R01776, EC 2.3.1.31). Catalysed by homoserine O-acetyltransferase/O-succinyltransferase: metX.
  O-Acetyl-L-homoserine => L-Homocysteine. O-Acetyl-L-homoserine + Hydrogen sulfide <=> L-Homocysteine + Acetate (R01287, EC 2.5.1.49). Catalysed by O-acetylhomoserine (thiol)-lyase: Pflav_044330.
  O-Acetyl-L-homoserine => L-Homocysteine. O-Acetyl-L-homoserine + Thiosulfate + Thioredoxin + H+ <=> L-Homocysteine + Sulfite + Thioredoxin disulfide + Acetate (R02026). Catalysed by cystathionine gamma-synthase: Pflav_062430; O-acetylhomoserine (thiol)-lyase: Pflav_044330.
  O-Acetyl-L-homoserine => L-Cystathionine. O-Acetyl-L-homoserine + L-Cysteine <=> L-Cystathionine + Acetate (R03217, EC 2.5.1.48). Catalysed by cystathionine gamma-synthase: Pflav_062430.
  O-Succinyl-L-homoserine => 2-Oxobutanoate. O-Succinyl-L-homoserine + H2O <=> 2-Oxobutanoate + Succinate + Ammonia (R00999, EC 2.5.1.48). Catalysed by cystathionine gamma-synthase: Pflav_062430.
  2-Oxobutanoate <=> (S)-2-Aminobutanoate. (S)-2-Aminobutanoate + 2-Oxoglutarate <=> 2-Oxobutanoate + L-Glutamate (R10991, EC 2.6.1.42). Catalysed by branched-chain amino acid aminotransferase: ilvE2 (Pflav_025360), Pflav_085170.
  (S)-2-Aminobutanoate => gamma-L-Glutamyl-L-2-aminobutyrate. ATP + L-Glutamate + (S)-2-Aminobutanoate <=> ADP + Orthophosphate + gamma-L-Glutamyl-L-2-aminobutyrate (R10993, EC 6.3.2.2). Catalysed by glutamate---cysteine ligase: Pflav_054300, Pflav_033870.
  O-Succinyl-L-homoserine => L-Homocysteine. O-Succinyl-L-homoserine + Hydrogen sulfide <=> L-Homocysteine + Succinate (R01288, EC 2.5.1.48). Catalysed by cystathionine gamma-synthase: Pflav_062430.
  L-Cysteine <=> Pyruvate. L-Cysteine + H2O <=> Hydrogen sulfide + Pyruvate + Ammonia (R00782, EC 4.4.1.1). Catalysed by cystathionine gamma-lyase: Pflav_062420, cysA_2.
  Mercaptopyruvate => Pyruvate. Mercaptopyruvate + Thioredoxin <=> Hydrogen sulfide + Pyruvate + Thioredoxin disulfide (R03105, EC 2.8.1.2). Catalysed by thiosulfate/3-mercaptopyruvate sulfurtransferase: Pflav_066120, sseA (Pflav_088380).
  L-Cystine => Thiocysteine. L-Cystine + H2O <=> Pyruvate + Ammonia + Thiocysteine (R02408, EC 4.4.1.1). Catalysed by cystathionine gamma-lyase: Pflav_062420, cysA_2.
  O-Phospho-L-serine <=> 3-Phosphonooxypyruvate. O-Phospho-L-serine + 2-Oxoglutarate <=> 3-Phosphonooxypyruvate + L-Glutamate (R04173, EC 2.6.1.52). Catalysed by phosphoserine aminotransferase: serC (Pflav_075540).
  3-Phosphonooxypyruvate <=> 3-Phospho-D-glycerate. 3-Phospho-D-glycerate + NAD+ <=> 3-Phosphonooxypyruvate + NADH + H+ (R01513, EC 1.1.1.95). Catalysed by D-3-phosphoglycerate dehydrogenase / 2-oxoglutarate reductase: serA_1 (Pflav_043460), Pflav_085130.
  O-Phospho-L-serine => L-Cysteine. O-Phospho-L-serine + Hydrogen sulfide <=> L-Cysteine + Orthophosphate (R07274, EC 2.5.1.47). Catalysed by cysteine synthase: Pflav_073950.
  (2R)-3-Sulfolactate <=> 3-Sulfopyruvate. (2R)-3-Sulfolactate + NAD+ <=> 3-Sulfopyruvate + NADH + H+ (R07136, EC 1.1.1.37). Catalysed by malate dehydrogenase: mdh (Pflav_079130).

## Compounds on the reference map, across all species
S-Adenosyl-L-methionine; S-Adenosyl-L-homocysteine; Pyruvate; L-Alanine; L-Aspartate; Glutathione; Sulfate; L-Serine; L-Methionine; Sulfite; L-Cysteine; 2-Oxobutanoate; L-Homocysteine; 5'-Methylthioadenosine; 3-Phospho-D-glycerate; L-Homoserine; Hydrogen sulfide; Methanethiol; L-Aspartate 4-semialdehyde; L-Cystine; L-Cysteate; 3-Sulfino-L-alanine; D-Cysteine; Mercaptopyruvate; O-Acetyl-L-serine; O-Phospho-L-serine; O-Acetyl-L-homoserine; O-Succinyl-L-homoserine; S-Adenosylmethioninamine; 4-Methylthio-2-oxobutanoic acid; 1-Aminocyclopropane-1-carboxylate; L-Homocystine; Thiocysteine; Dehydroalanine; L-Cystathionine; (S)-2-Aminobutanoate; L-Methionine S-oxide; 4-Phospho-L-aspartate; 5-Methylthio-D-ribose; N-Formylmethionine; 3-Phosphonooxypyruvate; S-Inosyl-L-homocysteine; S-Ribosyl-L-homocysteine; S-Methyl-5-thio-D-ribose 1-phosphate; S-Methyl-5-thio-D-ribulose 1-phosphate; Nicotianamine; Aminoacyl-L-methionine; S-Glutathionyl-L-cysteine; 3-Sulfinylpyruvate; 3-Sulfopyruvate; 3-Mercaptolactate; S-Sulfo-L-cysteine; Ethylene; 3-(Methylthio)propanoate; Sulfur dioxide; 1-Deoxy-D-xylulose 5-phosphate; HSO3-; (S)-3-Sulfolactate; (2R)-3-Sulfolactate; 1,2-Dihydroxy-5-(methylthio)pent-1-en-3-one; 2,3-Diketo-5-methylthiopentyl-1-phosphate; 2-Hydroxy-3-keto-5-methylthiopentenyl-1-phosphate; N-Acyl-L-homoserine lactone; 5'-S-Methyl-5'-thioinosine; gamma-L-Glutamyl-L-2-aminobutyrate; Ophthalmate; S-Methyl-1-thio-D-xylulose 5-phosphate

The pathway described above: Cysteine and methionine metabolism - Phytohabitans flavus
KEGG pathway pfla00270
Class: Metabolism > Amino acid metabolism

Cysteine and methionine are sulfur-containing amino acids. Cysteine is synthesized from serine through different pathways in different organism groups. In bacteria and plants, cysteine is converted from serine (via acetylserine) by transfer of hydrogen sulfide. In animals, methionine-derived homocysteine is used as sulfur source and its condensation product with serine (cystathionine) is converted to cysteine. Cysteine is metabolized to pyruvate in multiple routes. Methionine is an essential amino acid, which animals cannot synthesize. In bacteria and plants, methionine is synthesized from aspartate. S-Adenosylmethionine (SAM), synthesized from methionine and ATP, is a methyl group donor in many important transfer reactions including DNA methylation for regulation of gene expression. SAM may also be used to regenerate methionine in the methionine salvage pathway.

## Modules complete in this genome
  Methionine degradation (M00035)
  Cysteine biosynthesis, homocysteine + serine => cysteine (M00338)

## Related pathways
  Glycolysis / Gluconeogenesis; Alanine, aspartate and glutamate metabolism; Glycine, serine and threonine metabolism; Valine, leucine and isoleucine biosynthesis; Taurine and hypotaurine metabolism; Glutathione metabolism; Pyruvate metabolism; Propanoate metabolism; Pantothenate and CoA biosynthesis; Terpenoid backbone biosynthesis; Sulfur metabolism
